Organism: Emergomyces africanus. Proteins placed by automatic annotation (unreviewed entries).

Member: glycine hydroxymethyltransferase (EC 2.1.2.1). Genes: ACJ72_07337 (A0A1B7NNI3), ACJ72_00856 (A0A1B7P6W0), ACJ72_00250 (A0A1B7P8M6)
  (6R)-5,10-methylene-5,6,7,8-tetrahydrofolate + glycine + H2O = (6S)-5,6,7,8-tetrahydrofolate + L-serine [RHEA:15481]
Member: formate--tetrahydrofolate ligase (EC 6.3.4.3). Genes: ACJ72_00624 (A0A1B7P7M9)
  (6S)-5,6,7,8-tetrahydrofolate + formate + ATP = (6R)-10-formyltetrahydrofolate + ADP + phosphate [RHEA:20221]
Other members. Genes: ACJ72_05609 (A0A1B7NTF3), ACJ72_00222 (A0A1B7P8R3)

Pathway: tetrahydrofolate interconversion (one-carbon metabolism) in Emergomyces africanus.
